# Fatty acid biosynthesis - Leishmania infantum
KEGG pathway lif00061
Organism: Leishmania infantum (Eukaryotes > Protists > Euglenozoa > Kinetoplasts)
The steps and any description are KEGG's general ones. This genome's genes are matched to them by orthology.
Class: Metabolism > Lipid metabolism

[Reactions]
- Acetyl-[acyl-carrier protein] + Malonyl-[acyl-carrier protein] => Acetoacetyl-[acp]. Acetyl-[acyl-carrier protein] + Malonyl-[acyl-carrier protein] <=> Acetoacetyl-[acp] + CO2 + Acyl-carrier protein (R04355, EC 2.3.1.179). Catalysed by 3-oxoacyl-[acyl-carrier-protein] synthase II: LINJ_33_2860.
- Acetoacetyl-[acp] <=> (3R)-3-Hydroxybutanoyl-[acyl-carrier protein]. (3R)-3-Hydroxybutanoyl-[acyl-carrier protein] + NADP+ <=> Acetoacetyl-[acp] + NADPH + H+ (R04533, EC 1.1.1.100). Catalysed by 3-oxoacyl-[acyl-carrier protein] reductase: LINJ_27_2390.
- But-2-enoyl-[acyl-carrier protein] <=> Butyryl-[acp]. Butyryl-[acp] + NAD+ <=> But-2-enoyl-[acyl-carrier protein] + NADH + H+ (R04429, EC 1.3.1.9). Catalysed by enoyl-[acyl-carrier protein] reductase II: LINJ_34_0630.
- Butyryl-[acp] + Malonyl-[acyl-carrier protein] => 3-Oxohexanoyl-[acp]. Butyryl-[acp] + Malonyl-[acyl-carrier protein] <=> 3-Oxohexanoyl-[acp] + CO2 + Acyl-carrier protein (R04952, EC 2.3.1.179). Catalysed by 3-oxoacyl-[acyl-carrier-protein] synthase II: LINJ_33_2860.
- 3-Oxohexanoyl-[acp] <=> (3R)-3-Hydroxyhexanoyl-[acyl-carrier protein]. (3R)-3-Hydroxyhexanoyl-[acyl-carrier protein] + NADP+ <=> 3-Oxohexanoyl-[acp] + NADPH + H+ (R04953, EC 1.1.1.100). Catalysed by 3-oxoacyl-[acyl-carrier protein] reductase: LINJ_27_2390.
- trans-Hex-2-enoyl-[acp] <=> Hexanoyl-[acp]. Hexanoyl-[acp] + NAD+ <=> trans-Hex-2-enoyl-[acp] + NADH + H+ (R04955, EC 1.3.1.9). Catalysed by enoyl-[acyl-carrier protein] reductase II: LINJ_34_0630.
- Hexanoyl-[acp] + Malonyl-[acyl-carrier protein] => 3-Oxooctanoyl-[acp]. Hexanoyl-[acp] + Malonyl-[acyl-carrier protein] <=> 3-Oxooctanoyl-[acp] + CO2 + Acyl-carrier protein (R04957, EC 2.3.1.179). Catalysed by 3-oxoacyl-[acyl-carrier-protein] synthase II: LINJ_33_2860.
- 3-Oxooctanoyl-[acp] <=> (3R)-3-Hydroxyoctanoyl-[acyl-carrier protein]. (3R)-3-Hydroxyoctanoyl-[acyl-carrier protein] + NADP+ <=> 3-Oxooctanoyl-[acp] + NADPH + H+ (R04536, EC 1.1.1.100). Catalysed by 3-oxoacyl-[acyl-carrier protein] reductase: LINJ_27_2390.
- trans-Oct-2-enoyl-[acp] <=> Octanoyl-[acp]. Octanoyl-[acp] + NAD+ <=> trans-Oct-2-enoyl-[acp] + NADH + H+ (R04958, EC 1.3.1.9). Catalysed by enoyl-[acyl-carrier protein] reductase II: LINJ_34_0630.
- Octanoyl-[acp] + Malonyl-[acyl-carrier protein] => 3-Oxodecanoyl-[acp]. Octanoyl-[acp] + Malonyl-[acyl-carrier protein] <=> 3-Oxodecanoyl-[acp] + CO2 + Acyl-carrier protein (R04960, EC 2.3.1.179). Catalysed by 3-oxoacyl-[acyl-carrier-protein] synthase II: LINJ_33_2860.
- 3-Oxodecanoyl-[acp] <=> (3R)-3-Hydroxydecanoyl-[acyl-carrier protein]. (3R)-3-Hydroxydecanoyl-[acyl-carrier protein] + NADP+ <=> 3-Oxodecanoyl-[acp] + NADPH (R04534, EC 1.1.1.100). Catalysed by 3-oxoacyl-[acyl-carrier protein] reductase: LINJ_27_2390.
- trans-Dec-2-enoyl-[acp] <=> Decanoyl-[acp]. Decanoyl-[acp] + NAD+ <=> trans-Dec-2-enoyl-[acp] + NADH + H+ (R04961, EC 1.3.1.9). Catalysed by enoyl-[acyl-carrier protein] reductase II: LINJ_34_0630.
- Decanoyl-[acp] + Malonyl-[acyl-carrier protein] => 3-Oxododecanoyl-[acp]. Decanoyl-[acp] + Malonyl-[acyl-carrier protein] <=> 3-Oxododecanoyl-[acp] + CO2 + Acyl-carrier protein (R04963, EC 2.3.1.179). Catalysed by 3-oxoacyl-[acyl-carrier-protein] synthase II: LINJ_33_2860.
- 3-Oxododecanoyl-[acp] <=> (3R)-3-Hydroxydodecanoyl-[acyl-carrier protein]. (3R)-3-Hydroxydodecanoyl-[acyl-carrier protein] + NADP+ <=> 3-Oxododecanoyl-[acp] + NADPH + H+ (R04964, EC 1.1.1.100). Catalysed by 3-oxoacyl-[acyl-carrier protein] reductase: LINJ_27_2390.
- trans-Dodec-2-enoyl-[acp] <=> Dodecanoyl-[acyl-carrier protein]. Dodecanoyl-[acyl-carrier protein] + NAD+ <=> trans-Dodec-2-enoyl-[acp] + NADH + H+ (R04724, EC 1.3.1.9). Catalysed by enoyl-[acyl-carrier protein] reductase II: LINJ_34_0630.
- Dodecanoyl-[acyl-carrier protein] + Malonyl-[acyl-carrier protein] => 3-Oxotetradecanoyl-[acp]. Dodecanoyl-[acyl-carrier protein] + Malonyl-[acyl-carrier protein] <=> 3-Oxotetradecanoyl-[acp] + CO2 + Acyl-carrier protein (R04726, EC 2.3.1.179). Catalysed by 3-oxoacyl-[acyl-carrier-protein] synthase II: LINJ_33_2860.
- 3-Oxotetradecanoyl-[acp] <=> (3R)-3-Hydroxytetradecanoyl-[acyl-carrier protein]. (3R)-3-Hydroxytetradecanoyl-[acyl-carrier protein] + NADP+ <=> 3-Oxotetradecanoyl-[acp] + NADPH + H+ (R04566, EC 1.1.1.100). Catalysed by 3-oxoacyl-[acyl-carrier protein] reductase: LINJ_27_2390.
- trans-Tetradec-2-enoyl-[acp] <=> Tetradecanoyl-[acp]. Tetradecanoyl-[acp] + NAD+ <=> trans-Tetradec-2-enoyl-[acp] + NADH + H+ (R04966, EC 1.3.1.9). Catalysed by enoyl-[acyl-carrier protein] reductase II: LINJ_34_0630.
- Tetradecanoyl-[acp] + Malonyl-[acyl-carrier protein] => 3-Oxohexadecanoyl-[acp]. Tetradecanoyl-[acp] + Malonyl-[acyl-carrier protein] <=> 3-Oxohexadecanoyl-[acp] + CO2 + Acyl-carrier protein (R04968, EC 2.3.1.179). Catalysed by 3-oxoacyl-[acyl-carrier-protein] synthase II: LINJ_33_2860.
- 3-Oxohexadecanoyl-[acp] <=> (3R)-3-Hydroxypalmitoyl-[acyl-carrier protein]. (3R)-3-Hydroxypalmitoyl-[acyl-carrier protein] + NADP+ <=> 3-Oxohexadecanoyl-[acp] + NADPH + H+ (R04543, EC 1.1.1.100). Catalysed by 3-oxoacyl-[acyl-carrier protein] reductase: LINJ_27_2390.
- trans-Hexadec-2-enoyl-[acp] <=> Hexadecanoyl-[acp]. Hexadecanoyl-[acp] + NAD+ <=> trans-Hexadec-2-enoyl-[acp] + NADH + H+ (R04969, EC 1.3.1.9). Catalysed by enoyl-[acyl-carrier protein] reductase II: LINJ_34_0630.
- Acetyl-CoA <=> Malonyl-CoA. ATP + Acetyl-CoA + HCO3- <=> ADP + Orthophosphate + Malonyl-CoA (R00742, EC 6.4.1.2). Catalysed by acetyl-CoA carboxylase / biotin carboxylase 1: LINJ_31_3080.
- Hexadecanoic acid => Palmitoyl-CoA. ATP + Hexadecanoic acid + CoA <=> AMP + Palmitoyl-CoA + Diphosphate (R01280, EC 6.2.1.3). Catalysed by long-chain-fatty-acid---CoA ligase: LINJ_01_0510, LINJ_03_0220, LINJ_01_0540, LINJ_01_0490, LINJ_01_0520, LINJ_13_0300, LINJ_01_0550.
- Acyl-[acyl-carrier protein] + Malonyl-[acyl-carrier protein] => 3-Oxoacyl-[acyl-carrier protein]. Acyl-[acyl-carrier protein] + Malonyl-[acyl-carrier protein] <=> 3-Oxoacyl-[acyl-carrier protein] + CO2 + Acyl-carrier protein (R02768, EC 2.3.1.179). Catalysed by 3-oxoacyl-[acyl-carrier-protein] synthase II: LINJ_33_2860.
- 3-Oxoacyl-[acyl-carrier protein] <=> (3R)-3-Hydroxyacyl-[acyl-carrier protein]. (3R)-3-Hydroxyacyl-[acyl-carrier protein] + NADP+ <=> 3-Oxoacyl-[acyl-carrier protein] + NADPH + H+ (R02767, EC 1.1.1.100). Catalysed by 3-oxoacyl-[acyl-carrier protein] reductase: LINJ_27_2390.
- trans-2,3-Dehydroacyl-[acyl-carrier protein] <=> Acyl-[acyl-carrier protein]. Acyl-[acyl-carrier protein] + NAD+ <=> trans-2,3-Dehydroacyl-[acyl-carrier protein] + NADH + H+ (R01403, EC 1.3.1.9). Catalysed by enoyl-[acyl-carrier protein] reductase II: LINJ_34_0630.
- Hexadecanoyl-[acp] + Malonyl-[acyl-carrier protein] => 3-Oxostearoyl-[acp]. Hexadecanoyl-[acp] + Malonyl-[acyl-carrier protein] <=> 3-Oxostearoyl-[acp] + Acyl-carrier protein + CO2 (R07762, EC 2.3.1.179). Catalysed by 3-oxoacyl-[acyl-carrier-protein] synthase II: LINJ_33_2860.
- 3-Oxostearoyl-[acp] <=> (3R)-3-Hydroxyoctadecanoyl-[acyl-carrier protein]. 3-Oxostearoyl-[acp] + NADPH + H+ <=> (3R)-3-Hydroxyoctadecanoyl-[acyl-carrier protein] + NADP+ (R07763, EC 1.1.1.100). Catalysed by 3-oxoacyl-[acyl-carrier protein] reductase: LINJ_27_2390.
- (2E)-Octadecenoyl-[acp] <=> Octadecanoyl-[acyl-carrier protein]. (2E)-Octadecenoyl-[acp] + NADH + H+ <=> Octadecanoyl-[acyl-carrier protein] + NAD+ (R07765, EC 1.3.1.9). Catalysed by enoyl-[acyl-carrier protein] reductase II: LINJ_34_0630.
- Long-chain fatty acid => Long-chain acyl-CoA. ATP + Long-chain fatty acid + CoA <=> AMP + Diphosphate + Long-chain acyl-CoA (R00390, EC 6.2.1.3). Catalysed by long-chain-fatty-acid---CoA ligase: LINJ_01_0510, LINJ_03_0220, LINJ_01_0540, LINJ_01_0490, LINJ_01_0520, LINJ_13_0300, LINJ_01_0550.

[Other genes on the map]
- ACP (LINJ_27_0300): putative acyl carrier protein [K03955]

[Compounds on the reference map, across all species]
Acetyl-CoA; Malonyl-CoA; Acyl-carrier protein; Hexadecanoic acid; (9Z)-Octadecenoic acid; Oleoyl-[acyl-carrier protein]; Malonyl-[acyl-carrier protein]; Octadecanoic acid; Decanoic acid; Dodecanoic acid; Acetyl-[acyl-carrier protein]; Octadecanoyl-[acyl-carrier protein]; But-2-enoyl-[acyl-carrier protein]; Carboxybiotin-carboxyl-carrier protein; (3R)-3-Hydroxybutanoyl-[acyl-carrier protein]; (3R)-3-Hydroxydecanoyl-[acyl-carrier protein]; (3R)-3-Hydroxyoctanoyl-[acyl-carrier protein]; (3R)-3-Hydroxypalmitoyl-[acyl-carrier protein]; (3R)-3-Hydroxytetradecanoyl-[acyl-carrier protein]; Dodecanoyl-[acyl-carrier protein]; Acetoacetyl-[acp]; Butyryl-[acp]; 3-Oxohexanoyl-[acp]; (3R)-3-Hydroxyhexanoyl-[acyl-carrier protein]; trans-Hex-2-enoyl-[acp]; Hexanoyl-[acp]; 3-Oxooctanoyl-[acp]; trans-Oct-2-enoyl-[acp]; Octanoyl-[acp]; 3-Oxodecanoyl-[acp]; trans-Dec-2-enoyl-[acp]; Decanoyl-[acp]; 3-Oxododecanoyl-[acp]; (3R)-3-Hydroxydodecanoyl-[acyl-carrier protein]; trans-Dodec-2-enoyl-[acp]; 3-Oxotetradecanoyl-[acp]; trans-Tetradec-2-enoyl-[acp]; Tetradecanoyl-[acp]; 3-Oxohexadecanoyl-[acp]; trans-Hexadec-2-enoyl-[acp]; Hexadecanoyl-[acp]; Holo-[carboxylase]; Octanoic acid; Tetradecanoic acid; (9Z)-Hexadecenoic acid; 3-Oxostearoyl-[acp]; (3R)-3-Hydroxyoctadecanoyl-[acyl-carrier protein]; (2E)-Octadecenoyl-[acp]; Hexadecenoyl-[acyl-carrier protein]

[Modules complete in this genome]
- beta-Oxidation, acyl-CoA synthesis (M00086)
